# Curtobacterium sp. MCBA15_012

Carbohydrate-active enzymes of this genome, by CAZy family (locus or protein name [GenBank protein]).
Taxonomy ID: 1898738
Lineage: cellular organisms; Bacteria; Bacillati; Actinomycetota; Actinomycetes; Micrococcales; Microbacteriaceae; Curtobacterium; unclassified Curtobacterium
Glycoside Hydrolases (GH) in 46 proteins; GlycosylTransferases (GT) in 56 proteins; Carbohydrate Esterases (CE) in 3 proteins; Carbohydrate-Binding Modules (CBM) in 11 proteins

GH1
  QOL15_02875 [WIB01793.1]
GH2
  QOL15_02805 [WIB00640.1]
  QOL15_14205 [WIA99648.1]
  QOL15_02995 [WIB00675.1]
GH3
  QOL15_13980 [WIA99615.1]
  QOL15_04090 [WIB01802.1]
GH6
  QOL15_08285 [WIA98574.1]
  QOL15_05675 [WIB01180.1]
GH10
  QOL15_13615 [WIA99543.1]
GH13
  QOL15_12275 [WIA99292.1]
  QOL15_08665 (TreS) [WIA98644.1]
  QOL15_09955 [WIA98875.1]
  QOL15_09950 [WIA98874.1]
  QOL15_12565 [WIB01742.1]
  QOL15_02320 [WIB00548.1]
  QOL15_00980 [WIB00291.1]
  QOL15_05090 (TreY) [WIB01073.1]
GH15
  QOL15_02270 [WIB00539.1]
  QOL15_06775 [WIB01388.1]
GH16
  QOL15_10350 [WIA98947.1]
  QOL15_07295 [WIB01484.1]
GH26
  QOL15_07500 [WIB01522.1]
  QOL15_04005 (OpgC) [WIB00867.1]
GH35
  QOL15_12630 [WIA99362.1]
GH36
  QOL15_12140 [WIA99266.1]
GH38
  QOL15_15180 [WIA99833.1]
GH42
  QOL15_01795 [WIB00449.1]
GH51
  QOL15_12660 [WIA99368.1]
GH55
  QOL15_12460 [WIA99329.1]
GH65
  QOL15_16040 [WIA99997.1]
GH114
  QOL15_15885 [WIA99967.1]
GH127
  QOL15_01755 [WIB00442.1]
GH184
  QOL15_06325 [WIB01298.1]
GHnc
  QOL15_09820 [WIA98850.1]
  QOL15_12250 [WIA99287.1]
  QOL15_05955 [WIB01228.1]
  QOL15_15450 [WIA99883.1]
GHnc+CBM50
  QOL15_02010 [WIB00489.1]
GT1
  QOL15_08980 [WIA98698.1]
GT2
  QOL15_10370 [WIA98951.1]
  QOL15_10750 [WIA99021.1]
  QOL15_10700 [WIA99011.1]
  QOL15_10735 [WIA99018.1]
  QOL15_10680 [WIA99007.1]
  QOL15_10320 [WIA98941.1]
  QOL15_10690 [WIA99009.1]
  QOL15_10325 [WIA98942.1]
  QOL15_10365 [WIA98950.1]
  QOL15_03910 [WIB01799.1]
  QOL15_07495 [WIB01521.1]
  QOL15_03785 [WIB01797.1]
  QOL15_05080 [WIB01071.1]
  QOL15_04855 [WIB01030.1]
  QOL15_02135 [WIB00514.1]
  QOL15_03995 [WIB00865.1]
GT2+GT4
  QOL15_10715 [WIA99014.1]
GT4
  QOL15_10775 [WIA99025.1]
  QOL15_10345 [WIA98946.1]
  QOL15_10935 [WIA99053.1]
  QOL15_08740 (GlgA) [WIA98658.1]
  QOL15_10745 [WIA99020.1]
  QOL15_02885 [WIB00654.1]
  QOL15_08655 [WIB01690.1]
  QOL15_02895 [WIB00656.1]
  QOL15_03290 [WIB00732.1]
  QOL15_02900 [WIB00657.1]
  QOL15_13585 [WIA99537.1]
  QOL15_07060 [WIB01440.1]
  QOL15_03285 (fragment) [WIB00731.1]
  QOL15_06345 [WIB01302.1]
  QOL15_08200 [WIB01654.1]
GT9
  QOL15_08210 [WIB01656.1]
  QOL15_08220 [WIB01658.1]
  QOL15_08180 [WIB01650.1]
GT20
  QOL15_10465 (OtsA) [WIA98965.1]
GT26
  QOL15_03260 [WIB00726.1]
GT28
  QOL15_06665 [WIB01366.1]
GT39
  QOL15_13120 [WIA99449.1]
GT51
  QOL15_11130 [WIA99085.1]
  QOL15_12710 [WIA99378.1]
  QOL15_04960 [WIB01049.1]
GT83
  QOL15_13055 [WIA99436.1]
GT119
  QOL15_00095 [WIB00124.1]
  QOL15_06660 (FtsW) [WIB01365.1]
GTnc
  QOL15_10335 [WIA98944.1]
  QOL15_10740 [WIA99019.1]
  QOL15_11310 [WIA99116.1]
  QOL15_10640 [WIA98999.1]
  QOL15_04865 [WIB01032.1]
  QOL15_08165 [WIB01647.1]
  QOL15_03300 [WIB00734.1]
  QOL15_04775 [WIB01015.1]
  QOL15_08205 [WIB01655.1]
CE7
  QOL15_04105 [WIB00885.1]
CE9
  QOL15_15115 (NagA) [WIA99820.1]
CE14
  QOL15_04390 (McA) [WIB00940.1]
CBM35+CBM35+CBM35+GH87
  QOL15_00970 [WIB00289.1]
CBM35+GH39
  QOL15_01765 [WIB00443.1]
CBM38+GH81+CBM32+CBM32+CBM32
  QOL15_03895 [WIB00847.1]
CBM48+GH13
  QOL15_09960 (GlgB) [WIA98876.1]
  QOL15_05085 (TreZ) [WIB01072.1]
  QOL15_01770 (GlgX) [WIB00444.1]
  QOL15_05095 (GlgX) [WIB01074.1]
CBM50
  QOL15_05845 [WIB01212.1]
CBM50+CBM50+CBM50+GH184
  QOL15_06600 [WIB01353.1]